# Glycine, serine and threonine metabolism - Leptospira kobayashii
KEGG pathway lkb00260
Organism: Leptospira kobayashii (Prokaryotes > Bacteria > Spirochaetota > Leptospira)
Projected from a reference pathway through KEGG orthologs, so not all of it need apply to this organism.
Class: Metabolism > Amino acid metabolism

Threonine biosynthesis, aspartate => homoserine => threonine (module M00018, complete in this genome)
1. L-Aspartate => 4-Phospho-L-aspartate. ATP + L-Aspartate <=> ADP + 4-Phospho-L-aspartate (R00480, EC 2.7.2.4). Catalysed by aspartate kinase: lysC (LPTSP3_g01540).
2. 4-Phospho-L-aspartate => L-Aspartate 4-semialdehyde. L-Aspartate 4-semialdehyde + Orthophosphate + NADP+ <=> 4-Phospho-L-aspartate + NADPH + H+ (R02291, EC 1.2.1.11). Catalysed by aspartate-semialdehyde dehydrogenase: asd (LPTSP3_g36580).
3. L-Aspartate 4-semialdehyde <=> L-Homoserine. L-Homoserine + NAD+ <=> L-Aspartate 4-semialdehyde + NADH + H+ (R01773, EC 1.1.1.3). Catalysed by homoserine dehydrogenase: thrA (LPTSP3_g00560). Alternatively: L-Homoserine + NADP+ <=> L-Aspartate 4-semialdehyde + NADPH + H+ (R01775, EC 1.1.1.3). Catalysed by homoserine dehydrogenase: thrA.
4. L-Homoserine => O-Phospho-L-homoserine. ATP + L-Homoserine <=> ADP + O-Phospho-L-homoserine (R01771, EC 2.7.1.39). Catalysed by homoserine kinase: thrB (LPTSP3_g10950).
5. O-Phospho-L-homoserine => L-Threonine. O-Phospho-L-homoserine + H2O <=> L-Threonine + Orthophosphate (R01466, EC 4.2.3.1). Catalysed by threonine synthase: thrC (LPTSP3_g02100).

Serine biosynthesis, glycerate-3P => serine (module M00020, complete in this genome)
1. 3-Phospho-D-glycerate <=> 3-Phosphonooxypyruvate. 3-Phospho-D-glycerate + NAD+ <=> 3-Phosphonooxypyruvate + NADH + H+ (R01513, EC 1.1.1.95). Catalysed by D-3-phosphoglycerate dehydrogenase / 2-oxoglutarate reductase: serA_1 (LPTSP3_g19770), serA_2 (LPTSP3_g20840).
2. 3-Phosphonooxypyruvate <=> O-Phospho-L-serine. O-Phospho-L-serine + 2-Oxoglutarate <=> 3-Phosphonooxypyruvate + L-Glutamate (R04173, EC 2.6.1.52). Catalysed by phosphoserine aminotransferase: serC (LPTSP3_g24300).
3. O-Phospho-L-serine => L-Serine. O-Phospho-L-serine + H2O <=> L-Serine + Orthophosphate (R00582, EC 3.1.3.3). Catalysed by phosphoserine phosphatase: serB (LPTSP3_g27230).

Glycine cleavage system (module M00621, complete in this genome)
1. Glycine + Lipoylprotein <=> [Protein]-S8-aminomethyldihydrolipoyllysine + CO2 (R03425, EC 1.4.4.2). Catalysed by glycine cleavage system P protein (glycine dehydrogenase): gcvP (LPTSP3_g33290).
2. [Protein]-S8-aminomethyldihydrolipoyllysine + Tetrahydrofolate <=> Dihydrolipoylprotein + 5,10-Methylenetetrahydrofolate + Ammonia (R04125, EC 2.1.2.10). Catalysed by glycine cleavage system T protein (aminomethyltransferase): gcvT (LPTSP3_g33270).
3. Dihydrolipoylprotein => Lipoylprotein. Dihydrolipoylprotein + NAD+ <=> Lipoylprotein + NADH + H+ (R03815, EC 1.8.1.4). Catalysed by dihydrolipoyl dehydrogenase: lpd_1 (LPTSP3_g05410), lpd_2 (LPTSP3_g10410).
4. From the substrate of step 2: Glycine + Tetrahydrofolate => Ammonia + 5,10-Methylenetetrahydrofolate. Glycine + Tetrahydrofolate + NAD+ <=> 5,10-Methylenetetrahydrofolate + Ammonia + CO2 + NADH + H+ (R01221, EC 1.4.1.27). Catalysed by glycine cleavage system P protein (glycine dehydrogenase): gcvP; dihydrolipoyl dehydrogenase: lpd_1, lpd_2; glycine cleavage system T protein (aminomethyltransferase): gcvT; glycine cleavage system H protein: gcvH (LPTSP3_g33280).

Further reactions
* Glycine <=> L-Serine. 5,10-Methylenetetrahydrofolate + Glycine + H2O <=> Tetrahydrofolate + L-Serine (R00945, EC 2.1.2.1). Catalysed by glycine hydroxymethyltransferase: glyA (LPTSP3_g09930).
* L-Serine => Pyruvate. L-Serine <=> Pyruvate + Ammonia (R00220, EC 4.3.1.19). Catalysed by threonine dehydratase: ilvA (LPTSP3_g19300).
* L-Threonine => 2-Oxobutanoate. L-Threonine <=> 2-Oxobutanoate + Ammonia (R00996, EC 4.3.1.19). Catalysed by threonine dehydratase: ilvA.
* L-Serine => Phosphatidylserine. CDP-diacylglycerol + L-Serine <=> CMP + Phosphatidylserine (R01800, EC 2.7.8.8). Catalysed by CDP-diacylglycerol---serine O-phosphatidyltransferase: pssA (LPTSP3_g12630).
* L-Serine => L-Tryptophan. L-Serine + Indoleglycerol phosphate <=> L-Tryptophan + D-Glyceraldehyde 3-phosphate + H2O (R02722, EC 4.2.1.20). Catalysed by tryptophan synthase alpha chain: trpA (LPTSP3_g07940); tryptophan synthase beta chain: trpB (LPTSP3_g07930).
* 2-Phospho-D-glycerate <=> 3-Phospho-D-glycerate (R01518, EC 5.4.2.12). Catalysed by 2,3-bisphosphoglycerate-independent phosphoglycerate mutase: gpmI (LPTSP3_g30610).

Modules complete in this genome
* Serine biosynthesis, glycerate-3P => serine (M00020)
* Threonine biosynthesis, aspartate => homoserine => threonine (M00018)
* Glycine cleavage system (M00621)
